A KEGG organism pathway
Organism: Erwinia pyri (Prokaryotes > Bacteria > Enterobacteria > Erwinia)
Genes are placed on KEGG's reference pathway by orthology. The organism may not use every step.

## Interactions and regulation (reference wiring, genes placed by orthology)
* Key: -> activation, -| inhibition, => induced expression, =| repressed expression, --- binding, -+- dissociation, ..> indirect effect, -/- lost interaction, ... state change.
* Orthophosphate is linked to phoR (relation type not given)
* phoR -> phoB (phosphorylation)
* phoB => phoA
* Nitrate/Nitrite is linked to narQ (relation type not given)
* narQ -> narL (phosphorylation)
* narL =| frdA; Q3V30_18920 [frdB]; frdC; frdD
* narL => Q3V30_04940 [narG]; narH; narJ; narI
* Magnesium cation is linked to phoQ (relation type not given)
* phoQ -> phoP (phosphorylation)
* phoP => Q3V30_05695 [pagC]; Q3V30_17920 [phoN]
* Polymyxin B is linked to phoQ (relation type not given)
* Potassium cation is linked to envZ (relation type not given)
* envZ -> ompR (phosphorylation)
* ompR => ompC; ompF
* rstB -> rstA (phosphorylation)
* cpxA -> cpxR (phosphorylation)
* cpxR => degP; mzrA
* mzrA -> envZ
* D-Glucose is linked to the complex of rcsC + rcsF (relation type not given)
* the complex of rcsC + rcsF -> rcsD (phosphorylation)
* rcsD -> the complex of rcsA + rcsB (phosphorylation)
* sdiA -> uvrY
* csrA => barA
* barA -> uvrY (phosphorylation)
* Fe3+ is linked to pmrB (relation type not given)
* pmrB -> pmrA (phosphorylation)
* Copper is linked to Q3V30_19370 [cusS] (relation type not given)
* Q3V30_19370 [cusS] -> Q3V30_19375 [cusR] (phosphorylation)
* baeS -> baeR (phosphorylation)
* baeR => Q3V30_07270 [mdtD]; acrD
* baeR =| Q3V30_04375 [mdtA]/Q3V30_07285 [mdtA]; Q3V30_04380 [mdtB]/Q3V30_07280 [mdtB]; mdtC/Q3V30_04385 [mdtC]
* L-Noradrenaline/L-Adrenaline -> qseC
* qseC -> qseB (phosphorylation)
* qseB => Q3V30_12630 [fliC]; Q3V30_12620 [fliA]; motA; flhD; flhC
* Potassium cation -> kdpD
* kdpD -> kdpE (phosphorylation)
* kdpE => kdpA; kdpB; kdpC; kdpF
* Ubiquinone/Menaquinone/2-Demethylmenaquinone -| arcB
* arcB -> arcA (phosphorylation)
* Q3V30_06545 [tctE] -> tctD (phosphorylation)
* tctD => Q3V30_06525 [tctA]; Q3V30_06530 [tctB]; Q3V30_06535 [tctC]
* glnD -> glnB
* glnB -> glnL
* glnL -> glnG (phosphorylation)
* glnG => glnA
* Nitrogen is linked to glnL (relation type not given)
* L-Noradrenaline/L-Adrenaline is linked to qseC (relation type not given)
* qseC -> Q3V30_05530 [glrK] (indirect effect)
* Q3V30_05530 [glrK] -> the complex of glrR + rpoN (phosphorylation)
* the complex of cheA + Q3V30_19175 [aer] group (Q3V30_19175 [aer], Q3V30_12275 [tsr], Q3V30_12280 [tsr], Q3V30_13140 [tsr], Q3V30_18680 [tsr], Q3V30_21800 [tar], Q3V30_08595 [trg], Q3V30_13070 [trg], Q3V30_12270 [tap], Q3V30_03175 [mcp], Q3V30_03670 [mcp], Q3V30_09750 [mcp], Q3V30_10210 [mcp], Q3V30_10450 [mcp], Q3V30_10495 [mcp], Q3V30_10670 [mcp], Q3V30_14580 [mcp], Q3V30_14715 [mcp], Q3V30_16890 [mcp], Q3V30_18785 [mcp]) + cheW -> cheY; Q3V30_12260 [cheB]; Q3V30_15665 [cheV] (phosphorylation)
* Q3V30_12260 [cheB] -| Q3V30_19175 [aer] group (demethylation)
* cheR -> Q3V30_19175 [aer] group (methylation)
* Fumarate is linked to Q3V30_08575 [dcuS] (relation type not given)
* Q3V30_08575 [dcuS] -> dcuR (phosphorylation)
* Pyruvate -> Q3V30_06205 [pyrS]
* Q3V30_06205 [pyrS] -> Q3V30_06200 [pyrR] (phosphorylation)
* Q3V30_06200 [pyrR] => Q3V30_06260 [oxlT]
* flgM -| Q3V30_12620 [fliA]

## Genes
* phoR (Q3V30_16470): (GenBank) phosphate regulon sensor histidine kinase PhoR [K07636; EC 2.7.13.3]
* phoB (Q3V30_16475): (GenBank) phosphate response regulator transcription factor PhoB [K07657]
* phoA (Q3V30_12545): (GenBank) alkaline phosphatase [K01077; EC 3.1.3.1]
* Q3V30_16465: PstS family phosphate ABC transporter substrate-binding protein [K02040]
* pstS (Q3V30_21355): (GenBank) phosphate ABC transporter substrate-binding protein PstS [K02040]
* phoQ (Q3V30_08395): (GenBank) two-component system sensor histidine kinase PhoQ [K07637; EC 2.7.13.3]
* phoP (Q3V30_08400): (GenBank) two-component system response regulator PhoP [K07660]
* Q3V30_05695: Ail/Lom family outer membrane beta-barrel protein [K07804]
* Q3V30_17920: phosphatase PAP2 family protein [K09474; EC 3.1.3.2]
* envZ (Q3V30_01720): (GenBank) two-component system sensor histidine kinase EnvZ [K07638; EC 2.7.13.3]
* ompR (Q3V30_01715): (GenBank) two-component system response regulator OmpR [K07659]
* ompC (Q3V30_06885): (GenBank) porin OmpC [K09475]
* ompF (Q3V30_13945): (GenBank) porin OmpF [K09476]
* cpxA (Q3V30_20830): (GenBank) envelope stress sensor histidine kinase CpxA [K07640; EC 2.7.13.3]
* cpxR (Q3V30_20825): (GenBank) envelope stress response regulator transcription factor CpxR [K07662]
* mzrA (Q3V30_18525): (GenBank) EnvZ/OmpR regulon moderator MzrA [K25864]
* rstB (Q3V30_10765): (GenBank) two-component system sensor histidine kinase RstB [K07639; EC 2.7.13.3]
* rstA (Q3V30_10760): (GenBank) two-component system response regulator RstA [K07661]
* degP (Q3V30_17325): (GenBank) serine endoprotease DegP [K04771; EC 3.4.21.107]
* baeS (Q3V30_07265): (GenBank) two-component system sensor histidine kinase BaeS [K07642; EC 2.7.13.3]
* baeR (Q3V30_07260): (GenBank) two-component system response regulator BaeR [K07664]
* Q3V30_04375: MdtA/MuxA family multidrug efflux RND transporter periplasmic adaptor subunit [K07799]
* Q3V30_07285: MdtA/MuxA family multidrug efflux RND transporter periplasmic adaptor subunit [K07799]
* Q3V30_04380: multidrug efflux RND transporter permease subunit [K07788]
* Q3V30_07280: MdtB/MuxB family multidrug efflux RND transporter permease subunit [K07788]
* Q3V30_04385: multidrug efflux RND transporter permease subunit [K07789]
* mdtC (Q3V30_07275): (GenBank) multidrug efflux RND transporter permease subunit MdtC [K07789]
* Q3V30_07270: MFS transporter [K18326]
* acrD (Q3V30_05925): (GenBank) multidrug efflux RND transporter permease AcrD [K18324]
* pmrB (Q3V30_02620): (GenBank) two-component system sensor histidine kinase PmrB [K07643; EC 2.7.13.3]
* pmrA (Q3V30_02625): (GenBank) two-component system response regulator PmrA [K07771]
* Q3V30_19370: heavy metal sensor histidine kinase [K07644; EC 2.7.13.3]
* Q3V30_19375: heavy metal response regulator transcription factor [K07665]
* qseC (Q3V30_21255): (GenBank) quorum sensing histidine kinase QseC [K07645; EC 2.7.13.3]
* qseB (Q3V30_21250): (GenBank) quorum sensing response regulator transcription factor QseB [K07666]
* flhD (Q3V30_12310): (GenBank) flagellar transcriptional regulator FlhD [K02403]
* flhC (Q3V30_12305): (GenBank) flagellar transcriptional regulator FlhC [K02402]
* Q3V30_12630: FliC/FljB family flagellin [K02406]
* Q3V30_12620: RNA polymerase sigma factor FliA [K02405]
* motA (Q3V30_12300): (GenBank) flagellar motor stator protein MotA [K02556]
* kdpD (Q3V30_01140): (GenBank) two-component system sensor histidine kinase KdpD [K07646; EC 2.7.13.3]
* kdpE (Q3V30_15090): (GenBank) two-component system response regulator KdpE [K07667]
* kdpA (Q3V30_01125): (GenBank) potassium-transporting ATPase subunit KdpA [K01546]
* kdpB (Q3V30_01130): (GenBank) potassium-transporting ATPase subunit KdpB [K01547; EC 7.2.2.6]
* kdpC (Q3V30_01135): (GenBank) potassium-transporting ATPase subunit KdpC [K01548]
* kdpF (Q3V30_01120): (GenBank) K(+)-transporting ATPase subunit F [K01545]
* arcB (Q3V30_02490): (GenBank) aerobic respiration two-component sensor histidine kinase ArcB [K07648; EC 2.7.13.3]
* arcA (Q3V30_18040): (GenBank) two-component system response regulator ArcA [K07773]
* Q3V30_06545: sensor histidine kinase N-terminal domain-containing protein [K07649; EC 2.7.13.3]
* tctD (Q3V30_06540): (GenBank) transcriptional regulator TctD [K07774]
* Q3V30_06525: tripartite tricarboxylate transporter permease [K07793]
* Q3V30_06530: tripartite tricarboxylate transporter TctB family protein [K07794]
* Q3V30_06535: tripartite tricarboxylate transporter substrate binding protein [K07795]
* dnaA (Q3V30_00005): (GenBank) chromosomal replication initiator protein DnaA [K02313]
* Q3V30_08575: sensor histidine kinase [K07701; EC 2.7.13.3]
* dcuR (Q3V30_08570): (GenBank) two-component system response regulator DcuR [K07703]
* Q3V30_07155: NAD-dependent malic enzyme [K00027; EC 1.1.1.38]
* Q3V30_06205: sensor histidine kinase [K27884; EC 2.7.13.3]
* Q3V30_06200: LytTR family DNA-binding domain-containing protein [K27885]
* Q3V30_06260: MFS transporter [K08177]
* narL (Q3V30_04930): (GenBank) two-component system response regulator NarL [K07684]
* narQ (Q3V30_05930): (GenBank) nitrate/nitrite two-component system sensor histidine kinase NarQ [K07674; EC 2.7.13.3]
* Q3V30_04940: nitrate reductase subunit alpha [K00370; EC 1.7.5.1, 1.7.99.-]
* narH (Q3V30_04945): (GenBank) nitrate reductase subunit beta [K00371; EC 1.7.5.1, 1.7.99.-]
* narI (Q3V30_04955): (GenBank) respiratory nitrate reductase subunit gamma [K00374; EC 1.7.5.1, 1.7.99.-]
* narJ (Q3V30_04950): (GenBank) nitrate reductase molybdenum cofactor assembly chaperone [K00373]
* frdA (Q3V30_18915): (GenBank) fumarate reductase (quinol) flavoprotein subunit [K00244; EC 1.3.5.1]
* Q3V30_18920: succinate dehydrogenase/fumarate reductase iron-sulfur subunit [K00245; EC 1.3.5.1]
* frdC (Q3V30_18925): (GenBank) fumarate reductase subunit FrdC [K00246]
* frdD (Q3V30_18930): (GenBank) fumarate reductase subunit FrdD [K00247]
* rcsF (Q3V30_17150): (GenBank) Rcs stress response system protein RcsF [K06080]
* rcsC (Q3V30_06845): (GenBank) two-component system sensor histidine kinase RcsC [K07677; EC 2.7.13.3]
* rcsD (Q3V30_06855): (GenBank) phosphotransferase RcsD [K07676; EC 2.7.13.3]
* rcsA (Q3V30_13065): (GenBank) transcriptional regulator RcsA [K07781]
* rcsB (Q3V30_06850): (GenBank) response regulator transcription factor RcsB [K07687]
* barA (Q3V30_04625): (GenBank) two-component sensor histidine kinase BarA [K07678; EC 2.7.13.3]
* uvrY (Q3V30_13640): (GenBank) UvrY/SirA/GacA family response regulator transcription factor [K07689]
* sdiA (Q3V30_13660): (GenBank) transcriptional regulator SdiA [K07782]
* csrA (Q3V30_05030): (GenBank) carbon storage regulator CsrA [K03563]
* Q3V30_14885: transporter substrate-binding domain-containing protein [K07679; EC 2.7.13.3]
* Q3V30_14880: response regulator transcription factor [K07688]
* Q3V30_03475: spore coat U domain-containing protein [K27078]
* Q3V30_03490: spore coat U domain-containing protein [K27078]
* Q3V30_03495: spore coat protein U domain-containing protein [K27078]
* Q3V30_03485: molecular chaperone [K07346]
* Q3V30_03480: fimbria/pilus outer membrane usher protein [K07347]
* glnD (Q3V30_17305): (GenBank) bifunctional uridylyltransferase/uridylyl-removing protein GlnD [K00990; EC 2.7.7.59]
* glnB (Q3V30_05545): (GenBank) nitrogen regulatory protein P-II [K04751]
* glnL (Q3V30_21120): (GenBank) nitrogen regulation protein NR(II) [K07708; EC 2.7.13.3]
* glnG (Q3V30_21125): (GenBank) nitrogen regulation protein NR(I) [K07712]
* glnA (Q3V30_21115): (GenBank) glutamate--ammonia ligase [K01915; EC 6.3.1.2]
* Q3V30_00450: acetyl-CoA C-acetyltransferase [K00626; EC 2.3.1.9]
* Q3V30_00770: dicarboxylate/amino acid:cation symporter [K11103]
* dctA (Q3V30_03760): (GenBank) C4-dicarboxylate transporter DctA [K11103]
* Q3V30_21665: cation:dicarboxylase symporter family transporter [K11103]
* rpoN (Q3V30_02525): (GenBank) RNA polymerase factor sigma-54 [K03092]
* Q3V30_05530: HAMP domain-containing sensor histidine kinase [K07711; EC 2.7.13.3]
* glrR (Q3V30_05540): (GenBank) two-component system response regulator GlrR [K07715]
* cheR (Q3V30_12265): (GenBank) protein-glutamate O-methyltransferase CheR [K00575; EC 2.1.1.80]
* Q3V30_03175: methyl-accepting chemotaxis protein [K03406]
* Q3V30_03670: methyl-accepting chemotaxis protein [K03406]
* Q3V30_09750: methyl-accepting chemotaxis protein [K03406]
* Q3V30_10210: PAS domain-containing methyl-accepting chemotaxis protein [K03406]
* Q3V30_10450: PAS domain-containing methyl-accepting chemotaxis protein [K03406]
* Q3V30_10495: methyl-accepting chemotaxis protein [K03406]
* Q3V30_10670: methyl-accepting chemotaxis protein [K03406]
* Q3V30_14580: methyl-accepting chemotaxis protein [K03406]
* Q3V30_14715: methyl-accepting chemotaxis protein [K03406]
* Q3V30_16890: methyl-accepting chemotaxis protein [K03406]
* Q3V30_18785: Cache 3/Cache 2 fusion domain-containing protein [K03406]
* Q3V30_12275: methyl-accepting chemotaxis protein [K05874]
* Q3V30_12280: methyl-accepting chemotaxis protein [K05874]
* Q3V30_13140: methyl-accepting chemotaxis protein [K05874]
* Q3V30_18680: methyl-accepting chemotaxis protein [K05874]
* Q3V30_21800: methyl-accepting chemotaxis protein [K05875]
* Q3V30_08595: methyl-accepting chemotaxis protein [K05876]
* Q3V30_13070: methyl-accepting chemotaxis protein [K05876]
* Q3V30_12270: methyl-accepting chemotaxis protein [K05877]
* Q3V30_19175: methyl-accepting chemotaxis protein [K03776]
* cheW (Q3V30_12285): (GenBank) chemotaxis protein CheW [K03408]
* cheA (Q3V30_12290): (GenBank) chemotaxis protein CheA [K03407; EC 2.7.13.3]
* cheY (Q3V30_12255): (GenBank) chemotaxis response regulator CheY [K03413]
* Q3V30_12260: chemotaxis response regulator protein-glutamate methylesterase [K03412; EC 3.1.1.61, 3.5.1.44]
* Q3V30_15665: chemotaxis protein [K03415]
* Q3V30_15240: amino acid ABC transporter ATP-binding protein [K10004; EC 7.4.2.1]
* gltK (Q3V30_15235): (GenBank) glutamate/aspartate ABC transporter permease GltK [K10002]
* Q3V30_15230: amino acid ABC transporter permease [K10003]
* Q3V30_15225: amino acid ABC transporter substrate-binding protein [K10001]
* crp (Q3V30_01865): (GenBank) cAMP-activated global transcriptional regulator CRP [K10914]
* Q3V30_10980: crotonase/enoyl-CoA hydratase family protein [K13816]
* Q3V30_10140: cytochrome ubiquinol oxidase subunit I [K00425; EC 7.1.1.7]
* cydA (Q3V30_14985): (GenBank) cytochrome ubiquinol oxidase subunit I [K00425; EC 7.1.1.7]
* Q3V30_15550: cytochrome ubiquinol oxidase subunit I [K00425; EC 7.1.1.7]
* Q3V30_10135: cytochrome d ubiquinol oxidase subunit II [K00426; EC 7.1.1.7]
* cydB (Q3V30_14980): (GenBank) cytochrome d ubiquinol oxidase subunit II [K00426; EC 7.1.1.7]
* cydB (Q3V30_15555): (GenBank) cytochrome d ubiquinol oxidase subunit II [K00426; EC 7.1.1.7]
* cydX (Q3V30_14975): (GenBank) cytochrome bd-I oxidase subunit CydX [K00424; EC 7.1.1.7]
* tolC (Q3V30_03300): (GenBank) outer membrane channel protein TolC [K12340]
* Q3V30_07335: polysaccharide export protein [K01991]
* Q3V30_07340: protein tyrosine phosphatase [K25307; EC 3.1.3.48]
* wzc (Q3V30_07345): (GenBank) tyrosine-protein kinase Wzc [K16692; EC 2.7.10.3]
* wecB (Q3V30_20330): (GenBank) UDP-N-acetylglucosamine 2-epimerase (non-hydrolyzing) [K01791; EC 5.1.3.14]
* wecC (Q3V30_20325): (GenBank) UDP-N-acetyl-D-mannosamine dehydrogenase [K02472; EC 1.1.1.336]
* Q3V30_13655: acyl-homoserine-lactone synthase [K13061; EC 2.3.1.184]
* flgM (Q3V30_13365): (GenBank) flagellar biosynthesis anti-sigma factor FlgM [K02398]

Name of this pathway: Two-component system - Erwinia pyri
KEGG pathway epi02020
Class: Environmental Information Processing > Signal transduction
